Carubv10020133m.g targets
Capsella rubella, PlantRegMap

Method: promoter scan with the factor's binding motif, no further support

Genes with the motif in their promoter (146):
Carubv10012452m.g, Carubv10024310m.g, Carubv10022819m.g, Carubv10022802m.g, Carubv10018572m.g, Carubv10004674m.g, Carubv10010891m.g, Carubv10023990m.g, Carubv10008388m.g, Carubv10022176m.g, Carubv10022440m.g, Carubv10027515m.g, Carubv10016429m.g, Carubv10007424m.g, Carubv10009715m.g, Carubv10006397m.g, Carubv10001046m.g, Carubv10012825m.g, Carubv10025615m.g, Carubv10010476m.g, Carubv10024839m.g, Carubv10005679m.g, Carubv10019984m.g, Carubv10017448m.g, Carubv10018206m.g,
Carubv10017327m.g, Carubv10020377m.g, Carubv10009133m.g, Carubv10020700m.g, Carubv10000011m.g, Carubv10009674m.g, Carubv10018693m.g, Carubv10009632m.g, Carubv10015343m.g, Carubv10024253m.g, Carubv10023709m.g, Carubv10013664m.g, Carubv10025918m.g, Carubv10021825m.g, Carubv10025442m.g, Carubv10026922m.g, Carubv10014117m.g, Carubv10024939m.g, Carubv10022093m.g, Carubv10002308m.g, Carubv10006187m.g, Carubv10013607m.g, Carubv10024405m.g, Carubv10027905m.g, Carubv10002293m.g,
Carubv10015735m.g, Carubv10021675m.g, Carubv10012818m.g, Carubv10020018m.g, Carubv10014510m.g, Carubv10022792m.g, Carubv10000942m.g, Carubv10000057m.g, Carubv10006101m.g, Carubv10001721m.g, Carubv10003016m.g, Carubv10014831m.g, Carubv10014529m.g, Carubv10018141m.g, Carubv10028657m.g, Carubv10009684m.g, Carubv10026270m.g, Carubv10009727m.g, Carubv10006482m.g, Carubv10010086m.g, Carubv10003924m.g, Carubv10015209m.g, Carubv10022240m.g, Carubv10013090m.g, Carubv10006068m.g,
Carubv10000219m.g, Carubv10017490m.g, Carubv10007498m.g, Carubv10014217m.g, Carubv10003101m.g, Carubv10026765m.g, Carubv10026873m.g, Carubv10007292m.g, Carubv10003443m.g, Carubv10013266m.g, Carubv10010446m.g, Carubv10013006m.g, Carubv10027279m.g, Carubv10000598m.g, Carubv10019129m.g, Carubv10019163m.g, Carubv10024264m.g, Carubv10003518m.g, Carubv10020793m.g, Carubv10022428m.g, Carubv10010021m.g, Carubv10011811m.g, Carubv10027744m.g, Carubv10002843m.g, Carubv10005234m.g,
Carubv10025480m.g, Carubv10012704m.g, Carubv10010069m.g, Carubv10007791m.g, Carubv10015526m.g, Carubv10025546m.g, Carubv10009755m.g, Carubv10005011m.g, Carubv10018709m.g, Carubv10001935m.g, Carubv10014661m.g, Carubv10016197m.g, Carubv10004909m.g, Carubv10016941m.g, Carubv10004156m.g, Carubv10026341m.g, Carubv10025068m.g, Carubv10019387m.g, Carubv10000298m.g, Carubv10017595m.g, Carubv10025496m.g, Carubv10018528m.g, Carubv10022196m.g, Carubv10017607m.g, Carubv10028583m.g,
Carubv10008068m.g, Carubv10005208m.g, Carubv10007948m.g, Carubv10026231m.g, Carubv10022084m.g, Carubv10017182m.g, Carubv10018212m.g, Carubv10010902m.g, Carubv10024681m.g, Carubv10015629m.g, Carubv10012613m.g, Carubv10000116m.g, Carubv10022302m.g, Carubv10000859m.g, Carubv10006665m.g, Carubv10025882m.g, Carubv10011544m.g, Carubv10017843m.g, Carubv10003257m.g, Carubv10012824m.g, Carubv10027261m.g
